EMBL GEMs Thermocrinis albus DSM 14484: Fatty Acid Metabolism
Organism: Thermocrinis albus DSM 14484
3 reactions.
The model file names no subsystems; reactions are grouped by the subsystem or pathway that their identifiers have in BiGG, VMH, KEGG or MetaCyc, so a group may be only a fragment of its pathway.

1. FAO10
   ATP + 9 CoA + 7 FAD + 8 H2O + 8 NAD+ + Octadecenoate (n-C18:1) → 9 Acetyl-CoA + AMP + 7 FADH2 + 8 H+ + 8 NADH + Diphosphate  (cytosol)

2. FAO11
   ATP + 8 CoA + 6 FAD + 7 H2O + Hexadecenoate (n-C16:1) + 7 NAD+ → 8 Acetyl-CoA + AMP + 6 FADH2 + 7 H+ + 7 NADH + Diphosphate  (cytosol)

3. Fatty acid oxidation (octadecanoate)
   ATP + 9 CoA + 8 FAD + 8 H2O + 8 NAD+ + Octadecanoate (n-C18:0) → 9 Acetyl-CoA + AMP + 8 FADH2 + 8 H+ + 8 NADH + Diphosphate  (cytosol)